EMBL GEMs Bacillus alkalinitrilicus DSM 22532: Transport, extracellular
Organism: Bacillus alkalinitrilicus DSM 22532
35 reactions and 26 genes.
The model file names no subsystems; reactions are grouped by the subsystem or pathway that their identifiers have in BiGG, VMH, KEGG or MetaCyc, so a group may be only a fragment of its pathway.

reaction | equation | compartment | EC | gene rule | PMID
ACACt2: Acetoacetate transport via proton symport | Acetoacetate [extracellular space] + H+ [extracellular space] ⇌ Acetoacetate [cytosol] + H+ [cytosol] | several | - | WP_078428643.1 | -
ACALDt: Acetaldehyde reversible transport | Acetaldehyde [extracellular space] ⇌ Acetaldehyde [cytosol] | several | - | none (spontaneous) | -
ALAt2r: L alanine reversible transport via proton symport | L-Alanine [extracellular space] + H+ [extracellular space] ⇌ L-Alanine [cytosol] + H+ [cytosol] | several | - | WP_078429148.1 | -
BUTt2r: Butyrate transport via proton symport, reversible | Butyrate (n-C4:0) [extracellular space] + H+ [extracellular space] ⇌ Butyrate (n-C4:0) [cytosol] + H+ [cytosol] | several | - | WP_078428643.1 | -
BZt: Benzoate transport (diffusion) | Benzoate [extracellular space] ⇌ Benzoate [cytosol] | several | - | none (spontaneous) | -
CADVt: Lysine/Cadaverine antiporter | 1,5-Diaminopentane [cytosol] + H+ [extracellular space] + L-Lysine [extracellular space] → H+ [cytosol] + L-Lysine [cytosol] + 1,5-Diaminopentane [extracellular space] | several | - | - | -
CO2t: CO2 transporter via diffusion | CO2 [extracellular space] ⇌ CO2 [cytosol] | several | - | none (spontaneous) | -
CRNt7: Carnitine/butyrobetaine antiporter | Gamma-butyrobetaine [cytosol] + L-Carnitine [extracellular space] → L-Carnitine [cytosol] + Gamma-butyrobetaine [extracellular space] | several | - | - | -
DCYTt2: Deoxycytidine transport in via proton symport | Deoxycytidine [extracellular space] + H+ [extracellular space] → Deoxycytidine [cytosol] + H+ [cytosol] | several | - | WP_078430434.1 | -
D_LACt2: D lactate transport via proton symport | H+ [extracellular space] + D-Lactate [extracellular space] ⇌ H+ [cytosol] + D-Lactate [cytosol] | several | - | WP_078429137.1 | -
DRIBabc: Deoxyribose transport via ABC system | ATP [cytosol] + H2O [cytosol] + Deoxyribose [extracellular space] → ADP [cytosol] + H+ [cytosol] + Phosphate [cytosol] + Deoxyribose [cytosol] | several | - | - | -
ETHAt: Ethanolamine transport via diffusion  extracellular | Ethanolamine [extracellular space] ⇌ Ethanolamine [cytosol] | several | - | - | -
GLYALDt: Glyceraldehyde facilitated diffusion | D-Glyceraldehyde [extracellular space] ⇌ D-Glyceraldehyde [cytosol] | several | - | WP_078428159.1 | -
GLYCt: Glycerol transport via channel | Glycerol [cytosol] ⇌ Glycerol [extracellular space] | several | - | WP_078428159.1 | -
GLYt2r: Glycine reversible transport via proton symport | Glycine [extracellular space] + H+ [extracellular space] ⇌ Glycine [cytosol] + H+ [cytosol] | several | - | WP_078427173.1 | -
GTHRDt2: Glutathione transport | Reduced glutathione [extracellular space] → Reduced glutathione [cytosol] | several | - | - | -
GUAt2r: Guanine reversible transport via proton symport | Guanine [extracellular space] + H+ [extracellular space] → Guanine [cytosol] + H+ [cytosol] | several | - | WP_078429314.1 | -
H2Ot: H2O transport via diffusion | H2O [extracellular space] ⇌ H2O [cytosol] | several | - | none (spontaneous) | -
H2St | Hydrogen sulfide [extracellular space] ⇌ Hydrogen sulfide [cytosol] | several | - | none (spontaneous) | -
HXANt2r: Hypoxanthine reversible transport via proton symport | H+ [extracellular space] + Hypoxanthine [extracellular space] → H+ [cytosol] + Hypoxanthine [cytosol] | several | - | WP_078429314.1 | -
Kt2r: Potassium reversible transport  via proton symport | H+ [extracellular space] + Potassium [extracellular space] → H+ [cytosol] + Potassium [cytosol] | several | - | WP_078428613.1 or WP_078430606.1 or (WP_078430175.1 and WP_078430606.1) | -
NAt3_1: Sodium proton antiporter  HNA is 11 | Sodium [cytosol] + H+ [extracellular space] → H+ [cytosol] + Sodium [extracellular space] | several | - | WP_075386813.1 or WP_075386814.1 or WP_075386817.1 or WP_075386818.1 or WP_078427155.1 or WP_078428873.1 or WP_078428874.1 or WP_078428875.1 | -
NAt3_15: Sodium proton antiporter (H:NA is 1.5) | 2 Sodium [cytosol] + 3 H+ [extracellular space] → 3 H+ [cytosol] + 2 Sodium [extracellular space] | several | - | WP_078430008.1 | -
NH4t: Ammonia reversible transport | Ammonium [extracellular space] ⇌ Ammonium [cytosol] | several | - | WP_075385217.1 (can also be spontaneous) | -
NOt: NO transport (diffusion) | Nitric oxide [extracellular space] ⇌ Nitric oxide [cytosol] | several | - | - | -
O2t: O2 transport  diffusion | O2 [extracellular space] ⇌ O2 [cytosol] | several | - | none (spontaneous) | -
PIt2r: Phosphate reversible transport via symport | H+ [extracellular space] + Phosphate [extracellular space] ⇌ H+ [cytosol] + Phosphate [cytosol] | several | - | WP_078428692.1 | -
PNTOt4: Pantothenate sodium symporter | Sodium [extracellular space] + (R)-Pantothenate [extracellular space] ⇌ Sodium [cytosol] + (R)-Pantothenate [cytosol] | several | - | WP_078428341.1 | -
PROt2r: L proline reversible transport via proton symport | H+ [extracellular space] + L-Proline [extracellular space] ⇌ H+ [cytosol] + L-Proline [cytosol] | several | - | WP_078427173.1 or WP_078428385.1 | -
PROt4: Na+/Proline-L symporter | Sodium [extracellular space] + L-Proline [extracellular space] → Sodium [cytosol] + L-Proline [cytosol] | several | - | WP_078428045.1 or WP_078428385.1 | -
SO4t4_2: SO4t4 2 | 2 Sodium [extracellular space] + Sulfate [extracellular space] → 2 Sodium [cytosol] + Sulfate [cytosol] | several | - | WP_078430824.1 | -
SPMDt3: Spermidine transport out via proton antiport | Spermidine [cytosol] + H+ [extracellular space] → H+ [cytosol] + Spermidine [extracellular space] | several | - | WP_078427323.1 | -
THMt2: Thiamine transport in via proton symport | H+ [extracellular space] + Thiamin [extracellular space] → H+ [cytosol] + Thiamin [cytosol] | several | - | - | -
UREAt: Urea transport via facilitate diffusion | Urea [extracellular space] ⇌ Urea [cytosol] | several | - | WP_078428159.1 | -
URIt2: Uridine transport in via proton symport | H+ [extracellular space] + Uridine [extracellular space] → H+ [cytosol] + Uridine [cytosol] | several | - | WP_078430434.1 | -